A KEGG organism pathway
Organism: Minicystis rosea (Prokaryotes > Bacteria > Myxococcota > Minicystis)
Projected from a reference pathway through KEGG orthologs, so not all of it need apply to this organism.

Reactions
* D-Glucose 1-phosphate => dTDP-glucose. dTTP + D-Glucose 1-phosphate <=> Diphosphate + dTDP-glucose (R02328, EC 2.7.7.24). Catalysed by glucose-1-phosphate thymidylyltransferase: A7982_05827.
* dTDP-glucose => dTDP-4-oxo-6-deoxy-D-glucose. dTDP-glucose <=> dTDP-4-oxo-6-deoxy-D-glucose + H2O (R06513, EC 4.2.1.46). Catalysed by dTDP-glucose 4,6-dehydratase: A7982_09160.

The pathway described above: Acarbose and validamycin biosynthesis - Minicystis rosea
KEGG pathway mrm00525
Class: Metabolism > Biosynthesis of other secondary metabolites
